panAsp_v2_187_50_1385 (panAsp-GEM): Glycine, serine and threonine metabolism
Organism: Aspergillus oryzae
39 reactions and 53 genes.

1. Alanine-glyoxylate aminotransferase, EC 2.6.1.44
   L-alanine + glyoxylate ⇌ glycine + pyruvate  (mitochondrion)
   Genes: AO090012000926

2. Glycine dehydrogenase, EC 1.4.4.2
   glycine + lipoamide ⇌ CO2 + S-aminomethyldihydrolipoylprotein  (mitochondrion)
   Genes: AO090011000351;AO090026000154;AO090011000352

3. Aminomethyltransferase, EC 2.1.2.10
   glycine + NAD(+) + tetrahydrofolate → CO2 + 5,10-methylenetetrahydrofolate + NADH + NH3  (mitochondrion)
   Genes: AO090038000338

4. Alanine-glyoxylate aminotransferase, EC 2.6.1.44
   L-alanine + glyoxylate ⇌ glycine + pyruvate  (cytoplasm)
   Genes: AO090020000640;AO090020000641 or AO090308000018;AO090308000019

5. L-serine ammonia-lyase, EC 4.3.1.17, 4.3.1.19
   L-serine ⇌ NH3 + pyruvate  (cytoplasm)
   Genes: cluster_6521
   Note: Added from OtherAsp via addRxnsAndMets()

6. Aminomethyltransferase, EC 2.1.2.10
   glycine + NAD(+) + tetrahydrofolate → CO2 + 5,10-methylenetetrahydrofolate + NADH + NH3  (cytoplasm)
   Genes: AO090038000338

7. Glycyl-tRNA synthetase, EC 6.1.1.14
   ATP + glycine + transfer RNA → AMP + glycyl-tRNA(Gly) + diphosphate  (cytoplasm)
   Genes: AO090009000672

8. L-threonine acetaldehyde-lyase (glycine-forming), EC 4.1.2.5, 4.1.2.48
   L-threonine ⇌ acetaldehyde + glycine  (cytoplasm)
   Genes: cluster_12202
   Note: Added from OtherAsp via addRxnsAndMets()

9. L-allo-threonine acetaldehyde-lyase (glycine-forming), EC 4.1.2.48, 4.1.2.49
   L-Allothreonine ⇌ acetaldehyde + glycine  (cytoplasm)
   Genes: cluster_12202
   Note: Added from OtherAsp via addRxnsAndMets()

10. Homoserine dehydrogenase, EC 1.1.1.3
   L-aspartate 4-semialdehyde + NADPH → L-homoserine + NADP(+)  (cytoplasm)
   Genes: AO090003000721;AO090009000136

11. Homoserine kinase, EC 2.7.1.39
   ATP + L-homoserine → ADP + O-phospho-L-homoserine  (cytoplasm)
   Genes: AO090009000682

12. Threonine synthase, EC 4.2.3.1
   H2O + O-phospho-L-homoserine → phosphate + L-threonine  (cytoplasm)
   Genes: AO090038000224;AO090012000973

13. Threonine aldolase, EC 4.1.2.5
   L-threonine → acetaldehyde + glycine  (cytoplasm)
   Genes: AO090005000497 or AO090012000408;AO090012000406

14. Threonine dehydrogenase, EC 1.1.1.103
   NAD(+) + L-threonine → L-2-amino-3-oxobutanoate + NADH  (cytoplasm)
   Genes: AO090023000523 or AO090012000211

15. Spontaneous conversion
   L-2-amino-3-oxobutanoate → aminoacetone + CO2  (cytoplasm)

16. Copper amine oxidase, EC 1.4.3.21, 1.4.3.4, 1.4.3.6
   aminoacetone + H2O + oxygen → hydrogen peroxide + methylglyoxal + NH3  (cytoplasm)
   Genes: AO090103000401;AO090103000400 or AO090701000307;AO090701000308 or AO090138000079;AO090020000299 or cluster_2838 or AO090701000490;AO090701000504 or AO090011000229 or cluster_3637 or AO090005000103;AO090003000356

17. Threonine dehydratase, EC 4.3.1.19
   L-threonine → NH3 + 2-oxobutanoate  (cytoplasm)
   Genes: AO090038000174

18. L-threonine ammonia-lyase (2-oxobutanoate-forming), EC 4.3.1.19
   L-threonine ⇌ NH3 + 2-oxobutanoate  (cytoplasm)
   Genes: cluster_6521
   Note: Added from OtherAsp via addRxnsAndMets()

19. Threonyl tRNA synthetase, EC 6.1.1.3
   ATP + L-threonine + transfer RNA → AMP + L-threonyl-tRNA(Thr) + diphosphate  (cytoplasm)
   Genes: AO090009000201

20. Homoserine dehydrogenase, EC 1.1.1.3
   L-aspartate 4-semialdehyde + NADH → L-homoserine + NAD(+)  (cytoplasm)
   Genes: AO090003000721;AO090009000136

21. Phosphoglycerate dehydrogenase, EC 1.1.1.95
   3-phospho-D-glycerate + NAD(+) → NADH + 3-phosphonooxypyruvate  (cytoplasm)
   Genes: AO090009000712;AO090009000711 or AO090020000670 or AO090020000668 or AO090001000641

22. Phosphoserine aminotransferase, EC 2.6.1.52
   L-glutamate + 3-phosphonooxypyruvate → O-phospho-L-serine + 2-oxoglutarate  (cytoplasm)
   Genes: AO090023000099

23. Phosphoserine phosphatase, EC 3.1.3.3
   O-phospho-L-serine → phosphate + L-serine  (cytoplasm)
   Genes: AO090009000301;AO090308000017 or AO090020000345

24. Cystathionine beta-synthase, EC 4.2.1.22
   L-homocysteine + L-serine → L-cystathionine  (cytoplasm)
   Genes: AO090011000931

25. Seryl-tRNA synthetase, EC 6.1.1.11
   ATP + L-serine + transfer RNA → AMP + L-seryl-tRNA(Ser) + diphosphate  (cytoplasm)
   Genes: AO090009000712;AO090009000711 or AO090005000706;AO090005000707

26. Selenocysteine synthase, EC 2.9.1.1
   L-seryl-tRNA(Ser) + selenophosphate → H2O + L-selenocysteinyl-tRNA(Sec) + phosphate  (cytoplasm)

27. serine racemase, EC 5.1.1.10, 5.1.1.18
   L-serine ⇌ D-Serine  (cytoplasm)
   Genes: cluster_6521
   Note: Added from OtherAsp via addRxnsAndMets()

28. Betaine aldehyde dehydrogenase, EC 1.2.1.8
   betaine aldehyde + H2O + NAD(+) → glycine betaine + NADH  (cytoplasm)
   Genes: AO090701000172 or AO090103000021

29. Betaine - homocysteine S-methyltransferase, EC 2.1.1.5
   glycine betaine + L-homocysteine → N,N-dimethylglycine + L-methionine  (cytoplasm)

30. N,N-dimethylglycine,5,6,7,8-tetrahydrofolate:oxygen oxidoreductase (demethylating,5,10-methylenetetrahydrofolate-forming), EC 1.5.3.10
   N,N-dimethylglycine + oxygen + tetrahydrofolate → hydrogen peroxide + 5,10-methylenetetrahydrofolate + sarcosine  (cytoplasm)
   Genes: cluster_1277
   Note: Added from OtherAsp via addRxnsAndMets()

31. Sarcosine oxidase, EC 1.5.3.1
   H2O + oxygen + sarcosine → formaldehyde + glycine + hydrogen peroxide  (cytoplasm)
   Genes: AO090003000547 and AO090038000193

32. Amine oxidase, EC 1.4.3.4
   aminoacetone + H2O + oxygen → hydrogen peroxide + methylglyoxal + NH3  (mitochondrion)
   Genes: AO090009000288 or AO090003000776;AO090003000775 or AO090011000247 or AO090166000101;AO090166000100;AO090166000102;AO090166000103;AO090166000107;AO090010000524;AO090005000032;AO090005000033 or AO090023000744 or AO090103000118 or AO090113000186

33. Choline dehydrogenase, EC 1.1.99.1
   choline [cytoplasm] + FAD [mitochondrion] → betaine aldehyde [cytoplasm] + FADH2 [mitochondrion]
   Genes: AO090120000309

34. choline:acceptor 1-oxidoreductase, EC 1.1.99.1
   choline + Acceptor ⇌ betaine aldehyde + Reduced acceptor  (cytoplasm)
   Genes: cluster_6284
   Note: Added from OtherAsp via addRxnsAndMets()

35. N,N-dimethylglycine oxidase, EC 1.5.99.2
   N,N-dimethylglycine + FAD + H2O → FADH2 + formaldehyde + sarcosine  (mitochondrion)
   Genes: AO090023000142

36. Threonine dehydratase, EC 4.3.1.19
   L-threonine → NH3 + 2-oxobutanoate  (mitochondrion)
   Genes: AO090023000756

37. Threonyl tRNA synthetase, EC 6.1.1.3
   ATP + L-threonine + transfer RNA → AMP + L-threonyl-tRNA(Thr) + diphosphate  (mitochondrion)
   Genes: AO090005001088

38. choline:acceptor 1-oxidoreductase, EC 1.1.99.1
   choline + Acceptor ⇌ Reduced acceptor + betaine aldehyde  (extracellular)
   Genes: cluster_6690
   Note: Added from OtherAsp via addRxnsAndMets()

39. glycine:oxygen oxidoreductase (deaminating);, EC 1.4.3.3, 1.4.3.19
   H2O + oxygen + glycine → hydrogen peroxide + glyoxylate + NH3  (peroxisome)
   Genes: cluster_12104
   Note: Added from OtherAsp via addRxnsAndMets()